A KEGG organism pathway
Organism: Thiomonas intermedia (Prokaryotes > Bacteria > Betaproteobacteria > Thiomonas)
Projected from a reference pathway through KEGG orthologs, so not all of it need apply to this organism.

Interactions and regulation (reference wiring, genes placed by orthology)
Colistin (INN)/Polymyxin B (INN) indirectly activates Tint_0822 [parS].
beta-Lactam antibiotics inhibits Tint_0020 [mrcA]/Tint_0660 [mrcA], Tint_0161 [mrdA], Tint_0360 [ftsI] and the complex of Tint_0831 [acrB] group (Tint_0831 [acrB], Tint_1843 [acrB], Tint_2808 [acrB], Tint_3048 [acrB]) + Tint_0830 [acrA] group (Tint_0830 [acrA], Tint_1842 [acrA], Tint_2809 [acrA], Tint_3047 [acrA]) + Tint_0829 [tolC] group (Tint_0829 [tolC], Tint_1814 [tolC], Tint_3046 [tolC], Tint_0232 [oprM], Tint_0620 [oprM]).
beta-Lactam antibiotics indirectly activates Tint_2979 [ampG].
Tint_2979 [ampG] indirectly activates Tint_2374 [nagZ].

Genes
Tint_2979: major facilitator superfamily MFS_1 [K08218]
Tint_2374: glycoside hydrolase family 3 domain protein [K01207; EC 3.2.1.52]
Tint_0822: integral membrane sensor signal transduction histidine kinase [K18072; EC 2.7.13.3]
Tint_0830: efflux transporter, RND family, MFP subunit [K03585]
Tint_1842: efflux transporter, RND family, MFP subunit [K03585]
Tint_2809: efflux transporter, RND family, MFP subunit [K03585]
Tint_3047: efflux transporter, RND family, MFP subunit [K03585]
Tint_0831: acriflavin resistance protein [K18138]
Tint_1843: acriflavin resistance protein [K18138]
Tint_2808: acriflavin resistance protein [K18138]
Tint_3048: acriflavin resistance protein [K18138]
Tint_0232: RND efflux system, outer membrane lipoprotein, NodT family [K18139]
Tint_0620: RND efflux system, outer membrane lipoprotein, NodT family [K18139]
Tint_0829: outer membrane efflux protein [K12340]
Tint_1814: type I secretion outer membrane protein, TolC family [K12340]
Tint_3046: outer membrane efflux protein [K12340]
Tint_0020: penicillin-binding protein, 1A family [K05366; EC 2.4.99.28, 3.4.16.4]
Tint_0660: penicillin-binding protein, 1A family [K05366; EC 2.4.99.28, 3.4.16.4]
Tint_0161: penicillin-binding protein 2 [K05515; EC 3.4.16.4]
Tint_0360: Peptidoglycan glycosyltransferase [K03587; EC 3.4.16.4]

This pathway is beta-Lactam resistance - Thiomonas intermedia.
KEGG pathway tin01501
Class: Human Diseases > Drug resistance: antimicrobial
